Organism: Burkholderia pseudomallei K96243. Proteins placed by automatic annotation (unreviewed entries).

Sub-pathway: isocitrate from oxaloacetate
Step 1 of 2: citrate synthase (unknown stereospecificity) (EC 2.3.3.16); citrate (Si)-synthase (EC 2.3.3.1). Genes: gltA (BPSS1715, Q63JK1)
  oxaloacetate + acetyl-CoA + H2O = citrate + CoA + H(+) [RHEA:16845]
Step 1 of 2: citrate synthase (unknown stereospecificity) (EC 2.3.3.16); citrate (Si)-synthase (EC 2.3.3.1); 2-methylcitrate synthase (EC 2.3.3.5). Genes: prpC (BPSS0207, Q63NU2)
  oxaloacetate + acetyl-CoA + H2O = citrate + CoA + H(+) [RHEA:16845]
  propanoyl-CoA + oxaloacetate + H2O = (2S,3S)-2-methylcitrate + CoA + H(+) [RHEA:23780]
Step 2 of 2: aconitate hydratase (EC 4.2.1.3); 2-methylisocitrate dehydratase (EC 4.2.1.99). Genes: citB (BPSS1726, Q63JJ0)
  citrate = D-threo-isocitrate [RHEA:10336]
  (2S,3R)-3-hydroxybutane-1,2,3-tricarboxylate = 2-methyl-cis-aconitate + H2O [RHEA:17941]

Sub-pathway: succinate from succinyl-CoA (ligase route)
Step 1 of 1: succinate--CoA ligase (ADP-forming) (EC 6.2.1.5); succinate--CoA ligase (GDP-forming) (EC 6.2.1.4). Genes: sucD (BPSL0780, Q63WW1)
  succinate + ATP + CoA = succinyl-CoA + ADP + phosphate [RHEA:17661]
  GTP + succinate + CoA = succinyl-CoA + GDP + phosphate [RHEA:22120]

Sub-pathway: fumarate from succinate (eukaryal route)
Step 1 of 1: succinate dehydrogenase (EC 1.3.5.1). Genes: sdhA (BPSS1718, Q63JJ8)
  a quinone + succinate = fumarate + a quinol [RHEA:40523]

Sub-pathway: (S)-malate from fumarate
Step 1 of 1: fumarate hydratase (EC 4.2.1.2). Genes: fumC (BPSL2469, Q63S56)
  (S)-malate = fumarate + H2O [RHEA:12460]

Not placed at a step:
Other members. Genes: BPSS1719 (Q63JJ7), BPSL0890 (Q63WK1), BPSL0482 (Q63XQ8)

Pathway: tricarboxylic acid cycle (carbohydrate metabolism) in Burkholderia pseudomallei K96243.
